Pathway: Nucleotide excision repair - Pasteurellaceae bacterium NI1060
KEGG pathway pban03420
Organism: Pasteurellaceae bacterium NI1060 (Prokaryotes > Bacteria > other Gammaproteobacteria > unclassified Pasteurellaceae)
Derived from the reference map by orthology, which does not show that the pathway is active here.
Only part of this genome's gene assignments is listed here.
Class: Genetic Information Processing > Replication and repair

Nucleotide excision repair (NER) is a mechanism to recognize and repair bulky DNA damage caused by compounds, environmental carcinogens, and exposure to UV-light. In humans hereditary defects in the NER pathway are linked to at least three diseases: xeroderma pigmentosum (XP), Cockayne syndrome (CS), and trichothiodystrophy (TTD). The repair of damaged DNA involves at least 30 polypeptides within two different sub-pathways of NER known as transcription-coupled repair (TCR-NER) and global genome repair (GGR-NER). TCR refers to the expedited repair of lesions located in the actively transcribed strand of genes by RNA polymerase II (RNAP II). In GGR-NER the first step of damage recognition involves XPC-hHR23B complex together with XPE complex (in prokaryotes, uvrAB complex). The following steps of GGR-NER and TCR-NER are similar.

## Genes
- AC062_0716: DNA ligase (NAD+) [K01972; EC 6.5.1.2]
- AC062_0652: DNA polymerase I [K02335; EC 2.7.7.7]
- AC062_1815: ATP-dependent DNA helicase UvrD/PcrA/SRS2 [K03657; EC 5.6.2.4]
- AC062_1419: excinuclease ABC subunit A [K03701]
- AC062_2084: excinuclease ABC subunit B [K03702]
- AC062_0168: excinuclease ABC subunit C [K03703]
- AC062_0244: transcription-repair coupling factor (superfamily II helicase) [K03723; EC 5.6.2.4]
